serotonin and melatonin biosynthesis in Hypericibacter adhaerens
Subsystem of Hypericibacter-adhaerens (paromita98/RECONSTRUCTION-OF-GENOME-SCALE-METABOLIC-MODEL), a genome-scale metabolic model of Hypericibacter adhaerens. It holds 4 reactions and 1 gene.

- H+ + L-Tyrosine => CO2 + Tyramine in the cytosol. L-tyrosine carboxy-lyase (tyramine-forming) (EC 4.1.1.28, 4.1.1.25), no gene assigned.
- H+ + L-Dopa => CO2 + Dopamine in the cytosol. 3,4-Dihydroxy-L-phenylalanine carboxy-lyase (EC 4.1.1.28, 4.1.1.25), no gene assigned.
- S-Adenosyl-L-methionine + N-Acetylserotonin <=> H+ + S-Adenosyl-homocysteine + Melatonin in the cytosol. S-Adenosyl-L-homocysteine:N-acetylserotonin O-methyltransferase (EC 2.1.1.4), encoded by NZ_CP042582_1_588525_587362.
- S-Adenosyl-L-methionine + 5-Hydroxyindoleacetate <=> H+ + S-Adenosyl-homocysteine + 5-Methoxyindoleacetate in the cytosol. S-Adenosyl-L-methionine:N-acetylserotonin O-methyltransferase (EC 2.1.1.4), encoded by NZ_CP042582_1_588525_587362.